Organism: Brachypodius melanocephalos. Proteins placed by automatic annotation (unreviewed entries).

Member: aldose 1-epimerase (EC 5.1.3.3). Genes: Galm (BRAATR_R13467, A0A7K7M0K9)
  alpha-D-glucose = beta-D-glucose [RHEA:10264]
  alpha-D-galactose = beta-D-galactose [RHEA:28675]
Member: UDP-glucose 4-epimerase (EC 5.1.3.2); UDP-N-acetylglucosamine 4-epimerase (EC 5.1.3.7). Genes: Gale (BRAATR_R13116, A0A7K7MJL2)
  UDP-alpha-D-glucose = UDP-alpha-D-galactose [RHEA:22168]
  UDP-N-acetyl-alpha-D-glucosamine = UDP-N-acetyl-alpha-D-galactosamine [RHEA:20517]

Pathway: galactose metabolism (carbohydrate metabolism) in Brachypodius melanocephalos.
